Pathway: Non-homologous end-joining - Galeopterus variegatus (Sunda flying lemur)
KEGG pathway gvr03450
Organism: Galeopterus variegatus (Sunda flying lemur) (Eukaryotes > Animals > Mammals > Dermoptera)
Projected from a reference pathway through KEGG orthologs, so not all of it need apply to this organism.
Class: Genetic Information Processing > Replication and repair

Nonhomologous end joining (NHEJ) eliminates DNA double-strand breaks (DSBs) by direct ligation. NHEJ involves binding of the KU heterodimer to double-stranded DNA ends, recruitment of DNA-PKcs (MRX complex in yeast), processing of ends, and recruitment of the DNA ligase IV (LIG4)-XRCC4 complex, which brings about ligation. A recent study shows that bacteria accomplish NHEJ using just two proteins (Ku and DNA ligase), whereas eukaryotes require many factors. NHEJ repairs DSBs at all stages of the cell cycle, bringing about the ligation of two DNA DSBs without the need for sequence homology, and so is error-prone.

Genes
* DNTT (103592582): DNA nucleotidylexotransferase [K00977; EC 2.7.7.31]
* POLL (103598083): DNA polymerase lambda isoform X1 [K03512; EC 2.7.7.7, 4.2.99.-]
* POLM (103592957): DNA-directed DNA/RNA polymerase mu isoform X1 [K03513; EC 2.7.7.7]
* FEN1 (103604814): flap endonuclease 1 [K04799; EC 3.1.-.-]
* PRKDC (103605498): LOW QUALITY PROTEIN: DNA-dependent protein kinase catalytic subunit [K06642; EC 2.7.11.1]
* LIG4 (103599235): DNA ligase 4 isoform X1 [K10777; EC 6.5.1.1]
* MRE11 (103590274): double-strand break repair protein MRE11A isoform X1 [K10865]
* RAD50 (103589614): DNA repair protein RAD50 [K10866; EC 3.6.-.-]
* XRCC6 (103591713): X-ray repair cross-complementing protein 6 [K10884]
* XRCC5 (103591827): X-ray repair cross-complementing protein 5 [K10885]
* DCLRE1C (103602805): protein artemis isoform X1 [K10887; EC 3.1.-.-]
* 103608018: protein artemis-like [K10887; EC 3.1.-.-]
* NHEJ1 (103598685): non-homologous end-joining factor 1 [K10980]
